Pathway: ABC transporters - Planococcus rifietoensis
KEGG pathway prt02010
Organism: Planococcus rifietoensis (Prokaryotes > Bacteria > Bacilli > Planococcus)
Genes are placed on KEGG's reference pathway by orthology. The organism may not use every step.
Class: Environmental Information Processing > Membrane transport

Interactions and regulation (reference wiring, genes placed by orthology)
- Key: -> activation, -| inhibition, => induced expression, =| repressed expression, --- binding, -+- dissociation, ..> indirect effect, -/- lost interaction, ... state change.
- Orthophosphate is linked to the complex of AUC31_02490 [pstB] + AUC31_02495 [pstA] + AUC31_02500 [pstC] + AUC31_02505 [pstS] (relation type not given)
- L-Glutamine is linked to the complex of AUC31_08325 [glnQ] + AUC31_08330 [glnP] + AUC31_08335 [glnH] (relation type not given)
- Alkanesulfonate is linked to the complex of AUC31_05710 [ssuB] + AUC31_05715 [ssuC] + AUC31_05720 [ssuA] (relation type not given)
- Hemine is linked to the complex of AUC31_09305 [hrtA] + AUC31_09300 [hrtB] (relation type not given)
- Spermidine/Putrescine is linked to the complex of AUC31_16685 [potA] + AUC31_16680 [potB] + AUC31_16675 [potC] + AUC31_16670 [potD] (relation type not given)
- Fe3+ is linked to the complex of AUC31_11080 [afuC] + AUC31_11085 [afuB] + AUC31_11090 [afuA] (relation type not given)
- L-Cystine is linked to the complex of glnQ/AUC31_13770 [tcyC] + AUC31_10610 [tcyB]/AUC31_13775 [tcyB]/AUC31_17125 [tcyB] + AUC31_08975 [tcyA] group (AUC31_08975 [tcyA], AUC31_10605 [tcyA], AUC31_13780 [tcyA], AUC31_17130 [tcyA]) (relation type not given)
- L-Cystine is linked to the complex of AUC31_14990 [tcyN] + AUC31_15010 [tcyM] + AUC31_15005 [tcyL] + AUC31_14995 [tcyK] (relation type not given)
- Bacitracin is linked to the complex of AUC31_11625 [bceA] + AUC31_11630 [bceB] (relation type not given)
- L-Arginine/L-Lysine/L-Histidine is linked to the complex of AUC31_15950 [artP] + AUC31_15945 [artQ] + AUC31_15940 [artR] (relation type not given)
- Maltose/Maltodextrin is linked to AUC31_06550 [msmX]/AUC31_12595 [msmX] (relation type not given)
- Betaine/Choline/L-Proline is linked to the complex of AUC31_07860 [opuA] + AUC31_07855 [opuBD] + AUC31_07850 [opuC] (relation type not given)
- Galactose oligosaccharide/Cyclomaltodextrin/Maltodextrin is linked to the complex of AUC31_06550 [msmX]/AUC31_12595 [msmX] + AUC31_06505 [ganQ] + AUC31_06510 [ganP] + AUC31_06515 [cycB] (relation type not given)
- Melibiose/Raffinose/Isomaltotriose is linked to the complex of AUC31_06550 [msmX]/AUC31_12595 [msmX] + AUC31_08820 [msmG] + AUC31_08815 [msmF] + AUC31_08810 [msmE] (relation type not given)
- Lactose/L-Arabinose is linked to the complex of AUC31_06570 [lacG] + AUC31_06575 [lacF] + AUC31_06580 [lacE] (relation type not given)
- Mannitol/D-Sorbitol is linked to AUC31_06550 [msmX]/AUC31_12595 [msmX] (relation type not given)
- D-Methionine is linked to the complex of AUC31_04310 [metN]/AUC31_12865 [metN]/AUC31_13475 [metN] + AUC31_04305 [metI]/AUC31_12870 [metI]/AUC31_13470 [metI] + AUC31_04300 [metQ] group (AUC31_04300 [metQ], AUC31_07310 [metQ], AUC31_12875 [metQ], AUC31_13465 [metQ]) (relation type not given)
- Sucrose/Maltose/alpha,alpha-Trehalose is linked to AUC31_06550 [msmX]/AUC31_12595 [msmX] (relation type not given)
- Oligopeptide is linked to the complex of AUC31_15270 [oppF]/AUC31_16405 [oppF] + AUC31_15265 [oppD]/AUC31_16400 [oppD] + AUC31_15260 [oppC]/AUC31_16395 [oppC] + AUC31_15255 [oppB]/AUC31_16390 [oppB] + AUC31_06345 [oppA]/AUC31_15275 [oppA]/AUC31_16385 [oppA] (relation type not given)
- Dipeptide is linked to the complex of AUC31_14230 [dppD] + AUC31_14225 [dppC] + AUC31_14220 [dppB1] + AUC31_14235 [dppE] (relation type not given)
- Nickel(2+) is linked to the complex of AUC31_11990 [nikE] + AUC31_11985 [nikD] + nikC + AUC31_11975 [nikB] + AUC31_11970 [nikA] (relation type not given)
- Cellobiose is linked to the complex of AUC31_06550 [msmX]/AUC31_12595 [msmX] + AUC31_10540 [cebG] + AUC31_10535 [cebF] + AUC31_10530 [cebE] (relation type not given)
- alpha-1,5-L-Arabinobiose/alpha-1,5-L-Arabinotriose/alpha-1,5-L-Arabinotetraose is linked to AUC31_06550 [msmX]/AUC31_12595 [msmX] (relation type not given)
- Chitobiose is linked to AUC31_06550 [msmX]/AUC31_12595 [msmX] (relation type not given)
- D-Glucose/D-Mannose is linked to AUC31_06550 [msmX]/AUC31_12595 [msmX] (relation type not given)
- Adenosine/Inosine/Uridine is linked to the complex of AUC31_00265 [bmpA] + AUC31_00280 [nupC] + AUC31_00270 [nupA] + AUC31_00275 [nupB] (relation type not given)
- Zinc cation is linked to the complex of AUC31_02555 [znuC] + AUC31_02550 [znuB] + AUC31_03885 [znuA] (relation type not given)
- D-Xylose is linked to AUC31_07240 [xylF] (relation type not given)
- AI-2/D-Ribose/D-Xylose is linked to the complex of AUC31_10585 [rbsA]/AUC31_13265 [rbsA] + rbsC/AUC31_10590 [rbsC] + AUC31_07255 [rbsB]/AUC31_10580 [rbsB]/AUC31_13275 [rbsB] (relation type not given)
- Biotin is linked to AUC31_05635 [bioY]/AUC31_07120 [bioY] (relation type not given)
- Biotin is linked to the complex of AUC31_09495 [ecfT] + cbiO + AUC31_05635 [bioY]/AUC31_07120 [bioY] (relation type not given)

Genes
- AUC31_05720: ABC transporter substrate-binding protein [K15553]
- AUC31_05715: ABC transporter permease [K15554]
- AUC31_05710: nitrate/sulfonate/bicarbonate ABC transporter ATP-binding protein [K15555; EC 7.6.2.14]
- AUC31_11090: Fe(3+) ABC transporter substrate-binding protein [K02012]
- AUC31_11085: iron ABC transporter [K02011]
- AUC31_11080: ABC transporter [K02010; EC 7.2.2.7]
- AUC31_16670: spermidine/putrescine ABC transporter substrate-binding protein [K11069]
- AUC31_16675: spermidine/putrescine ABC transporter permease [K11070]
- AUC31_16680: spermidine/putrescine ABC transporter permease [K11071]
- AUC31_16685: spermidine/putrescine ABC transporter ATP-binding protein [K11072; EC 7.6.2.11]
- AUC31_07850: glycine/betaine ABC transporter substrate-binding protein [K05845]
- AUC31_07855: glycine/betaine ABC transporter [K05846]
- AUC31_07860: glycine/betaine ABC transporter ATP-binding protein [K05847; EC 7.6.2.9]
- AUC31_06550: sugar ABC transporter ATP-binding protein [K10112; EC 7.5.2.-]
- AUC31_12595: sugar ABC transporter ATP-binding protein [K10112; EC 7.5.2.-]
- AUC31_06515: cyclodextrin-binding protein [K15770]
- AUC31_06510: sugar ABC transporter permease [K15771]
- AUC31_06505: sugar ABC transporter permease [K15772]
- AUC31_08810: ABC transporter substrate-binding protein [K10117]
- AUC31_08815: ABC transporter permease [K10118]
- AUC31_08820: ABC transporter permease [K10119]
- AUC31_06580: ABC transporter substrate-binding protein [K10188]
- AUC31_06575: lactose ABC transporter permease [K10189]
- AUC31_06570: lactose ABC transporter permease [K10190]
- AUC31_10530: sugar transporter [K10240]
- AUC31_10535: cytochrome C biogenesis protein [K10241]
- AUC31_10540: sugar ABC transporter permease [K10242]
- AUC31_07270: sugar ABC transporter substrate-binding protein [K10546]
- AUC31_07260: ABC transporter permease [K10547]
- AUC31_07265: ABC transporter ATP-binding protein [K10548; EC 7.5.2.-]
- AUC31_00265: hypothetical protein [K07335]
- AUC31_00275: branched-chain amino acid ABC transporter permease [K23535]
- AUC31_00280: sugar ABC transporter permease [K23536]
- AUC31_00270: heme ABC transporter ATP-binding protein [K23537]
- AUC31_07255: sugar ABC transporter substrate-binding protein [K10439]
- AUC31_10580: LacI family transcriptional regulator [K10439]
- AUC31_13275: D-ribose ABC transporter substrate-binding protein [K10439]
- AUC31_10590: ribose ABC transporter permease [K10440]
- rbsC (AUC31_13270): ribose ABC transporter permease [K10440]
- AUC31_10585: ABC transporter [K10441; EC 7.5.2.7]
- AUC31_13265: D-ribose transporter ATP-binding protein [K10441; EC 7.5.2.7]
- AUC31_13260: ribose pyranase [K06726; EC 5.4.99.62]
- AUC31_07240: ribose ABC transporter substrate-binding protein [K10543]
- AUC31_02505: phosphate-binding protein [K02040]
- AUC31_02500: phosphate ABC transporter permease [K02037]
- AUC31_02495: phosphate ABC transporter permease [K02038]
- AUC31_02490: phosphate ABC transporter ATP-binding protein [K02036; EC 7.3.2.1]
- AUC31_08335: glutamine ABC transporter substrate-binding protein [K10036]
- AUC31_08330: nickel transporter [K10037]
- AUC31_08325: peptide ABC transporter ATP-binding protein [K10038; EC 7.4.2.1]
- AUC31_08975: amino acid ABC transporter substrate-binding protein [K02424]
- AUC31_10605: amino acid ABC transporter substrate-binding protein [K02424]
- AUC31_13780: amino acid ABC transporter substrate-binding protein [K02424]
- AUC31_17130: amino acid ABC transporter substrate-binding protein [K02424]
- AUC31_10610: amino acid ABC transporter permease [K10009]
- AUC31_13775: cysteine ABC transporter permease [K10009]
- AUC31_17125: cysteine ABC transporter permease [K10009]
- glnQ (AUC31_10615): glutamine ABC transporter ATP-binding protein [K10010; EC 7.4.2.1]
- AUC31_13770: ectoine/hydroxyectoine ABC transporter ATP-binding protein EhuA [K10010; EC 7.4.2.1]
- AUC31_14995: hypothetical protein [K16957]
- AUC31_15005: hypothetical protein [K16958]
- AUC31_15010: hypothetical protein [K16959]
- AUC31_14990: amino acid ABC transporter ATP-binding protein [K16960; EC 7.4.2.1]
- AUC31_15950: ABC transporter substrate-binding protein [K23059]
- AUC31_15945: arginine ABC transporter permease [K17077]
- AUC31_15940: peptide ABC transporter ATP-binding protein [K23060; EC 7.4.2.1]
- AUC31_04300: methionine ABC transporter substrate-binding protein [K02073]
- AUC31_07310: methionine ABC transporter substrate-binding protein [K02073]
- AUC31_12875: hypothetical protein [K02073]
- AUC31_13465: methionine ABC transporter substrate-binding protein [K02073]
- AUC31_04305: methionine ABC transporter permease [K02072]
- AUC31_12870: methionine ABC transporter permease [K02072]
- AUC31_13470: methionine ABC transporter permease [K02072]
- AUC31_04310: methionine ABC transporter ATP-binding protein [K02071]
- AUC31_12865: methionine ABC transporter ATP-binding protein [K02071]
- AUC31_13475: phosphate ABC transporter ATP-binding protein [K02071]
- AUC31_06345: peptide ABC transporter substrate-binding protein [K15580]
- AUC31_15275: ABC transporter substrate-binding protein [K15580]
- AUC31_16385: peptide ABC transporter substrate-binding protein [K15580]
- AUC31_15255: peptide ABC transporter permease [K15581]
- AUC31_16390: peptide ABC transporter permease [K15581]
- AUC31_15260: diguanylate cyclase [K15582]
- AUC31_16395: peptide ABC transporter permease [K15582]
- AUC31_15265: peptide ABC transporter ATP-binding protein [K15583]
- AUC31_16400: peptide ABC transporter ATP-binding protein [K15583]
- AUC31_15270: peptide ABC transporter ATP-binding protein [K10823]
- AUC31_16405: peptide ABC transporter ATP-binding protein [K10823]
- AUC31_14235: oligopeptide ABC transporter substrate-binding protein [K16199]
- AUC31_14220: peptide ABC transporter permease [K16200]
- AUC31_14225: diguanylate cyclase [K16201]
- AUC31_14230: peptide ABC transporter ATP-binding protein [K16202]
- AUC31_11970: nickel ABC transporter substrate-binding protein [K15584]
- AUC31_11975: nickel ABC transporter permease subunit NikB [K15585]
- nikC (AUC31_11980): nickel ABC transporter permease subunit NikC [K15586]
- AUC31_11985: nickel import ATP-binding protein NikD [K15587; EC 7.2.2.11]
- AUC31_11990: nickel import ATP-binding protein NikE [K10824; EC 7.2.2.11]
- AUC31_03885: adhesin [K09815]
- AUC31_02550: metal ABC transporter permease [K09816]
- AUC31_02555: zinc ABC transporter ATP-binding protein [K09817; EC 7.2.2.20]
- AUC31_05635: BioY family transporter [K03523]
- AUC31_07120: BioY family transporter [K03523]
- AUC31_09495: cobalt ABC transporter permease [K16785]
- cbiO (AUC31_09505): energy-coupling factor transporter ATPase [K16786; EC 7.-.-.-]
- cbiO (AUC31_09500): energy-coupling factor transporter ATPase [K16787; EC 7.-.-.-]
- AUC31_09300: ABC transporter permease [K09813]
- AUC31_09305: hemin ABC transporter ATP-binding protein [K09814; EC 7.6.2.-]
- AUC31_11630: cell division protein FtsX [K11632]
- AUC31_11625: bacitracin ABC transporter ATP-binding protein [K11631]
- AUC31_16230: cell division protein FtsX [K09811]
- AUC31_16225: cell division ATP-binding protein FtsE [K09812]
- AUC31_04800: multidrug ABC transporter ATP-binding protein [K18889]
- AUC31_04795: ABC transporter ATP-binding protein [K18890]
- AUC31_08905: multidrug ABC transporter permease [K18104; EC 7.6.2.2]
- AUC31_06470: multidrug ABC transporter ATP-binding protein [K18887]
- AUC31_13610: ABC transporter ATP-binding protein [K18887]
- AUC31_06465: ABC transporter [K18888]
- AUC31_13615: multidrug ABC transporter ATP-binding protein [K18888]
- AUC31_07980: ABC transporter ATP-binding protein [K16012]
- AUC31_07985: ABC transporter ATP-binding protein [K16013]
- AUC31_09310: elongation factor 3 [K18231]
